MapMan bin: Coenzyme metabolism > chlorophyll metabolism > chlorophyll biosynthesis > divinyl chlorophyllide-a 8-vinyl-reductase (DVR)
Species: Tarenaya hassleriana
Database: MapMan bin assignment (PLAZA 5.0)
Identifier: 7.13.1.7
Parent bin: Coenzyme metabolism > chlorophyll metabolism > chlorophyll biosynthesis

Genes assigned to this bin (1):
- THA.LOC104802726
